C5-Branched dibasic acid metabolism - Brevibacillus laterosporus
KEGG pathway blr00660
Organism: Brevibacillus laterosporus (Prokaryotes > Bacteria > Bacilli > Brevibacillus)
The steps and any description are KEGG's general ones. This genome's genes are matched to them by orthology.
Class: Metabolism > Carbohydrate metabolism

## Isoleucine biosynthesis, pyruvate => 2-oxobutanoate (module M00535, partly present)
1) Pyruvate => (R)-2-Methylmalate. Reaction R07399. No gene is listed for this step.
2) (R)-2-Methylmalate <=> 2-Methylmaleate. (R)-2-Methylmalate <=> 2-Methylmaleate + H2O (R03896, EC 4.2.1.35). Catalysed by 3-isopropylmalate/(R)-2-methylmalate dehydratase large subunit: BRLA_c019940; 3-isopropylmalate/(R)-2-methylmalate dehydratase small subunit: BRLA_c019930.
3) 2-Methylmaleate <=> D-erythro-3-Methylmalate. 2-Methylmaleate + H2O <=> D-erythro-3-Methylmalate (R03898, EC 4.2.1.35). Catalysed by 3-isopropylmalate/(R)-2-methylmalate dehydratase large subunit: BRLA_c019940; 3-isopropylmalate/(R)-2-methylmalate dehydratase small subunit: BRLA_c019930.
4) D-erythro-3-Methylmalate <=> 2-Oxobutanoate. 2-Oxobutanoate + CO2 + NADH + H+ <=> D-erythro-3-Methylmalate + NAD+ (R00994, EC 1.1.1.85). Catalysed by 3-isopropylmalate dehydrogenase: BRLA_c010970.

## Further reactions
Pyruvate => (S)-2-Acetolactate. (S)-2-Acetolactate + CO2 <=> 2 Pyruvate (R00226, EC 2.2.1.6). Catalysed by acetolactate synthase I/II/III large subunit: BRLA_c006030, BRLA_c010930; acetolactate synthase I/III small subunit: BRLA_c010940.
Itaconate <=> Itaconyl-CoA. ATP + Itaconate + CoA <=> ADP + Orthophosphate + Itaconyl-CoA (R02404, EC 6.2.1.5). Catalysed by succinyl-CoA synthetase alpha subunit: BRLA_c026640, BRLA_c033160; succinyl-CoA synthetase beta subunit: BRLA_c026650, BRLA_c033170.
